MapMan bin: Photosynthesis > photophosphorylation > photosystem II
Species: Sequoiadendron giganteum
Database: MapMan bin assignment (PLAZA 5.0)
Identifier: 1.1.1
Parent bin: Photosynthesis > photophosphorylation
Child terms with annotated genes: Photosynthesis > photophosphorylation > photosystem II > LHC-II complex (4); Photosynthesis > photophosphorylation > photosystem II > PS-II complex (20); Photosynthesis > photophosphorylation > photosystem II > assembly (32); Photosynthesis > photophosphorylation > photosystem II > repair and reassembly cycle (20); Photosynthesis > photophosphorylation > photosystem II > photosynthetic acclimation (28)

Photosynthesis > photophosphorylation > photosystem II > LHC-II complex (4):
SEGI_05289, SEGI_23934, SEGI_10331, SEGI_11701

Photosynthesis > photophosphorylation > photosystem II > PS-II complex (20):
SEGI_03316, SEGI_05723, SEGI_06988, SEGI_08189, SEGI_11181, SEGI_12978, SEGI_14162, SEGI_14655, SEGI_16903, SEGI_18094, SEGI_23649, SEGI_23726, SEGI_23988, SEGI_24100, SEGI_24342, SEGI_25908, SEGI_28796, SEGI_30839, SEGI_33822, SEGI_41357

Photosynthesis > photophosphorylation > photosystem II > assembly (32):
SEGI_02629 SEGI_03520 SEGI_03763 SEGI_04908 SEGI_06824 SEGI_07365 SEGI_07760 SEGI_07831 SEGI_08873 SEGI_09830 SEGI_10031 SEGI_12651 SEGI_14936 SEGI_15560 SEGI_22324 SEGI_22814 SEGI_25869 SEGI_29426 SEGI_29714 SEGI_30369 SEGI_30501 SEGI_31957 SEGI_32441 SEGI_34707 SEGI_37406
SEGI_38373 SEGI_39006 SEGI_39306 SEGI_39626 SEGI_40194 SEGI_40625 SEGI_41325

Photosynthesis > photophosphorylation > photosystem II > repair and reassembly cycle (20):
SEGI_03419, SEGI_04240, SEGI_05011, SEGI_05907, SEGI_10682, SEGI_13528, SEGI_13955, SEGI_16081, SEGI_19370, SEGI_21015, SEGI_21944, SEGI_28828, SEGI_32906, SEGI_33093, SEGI_33645, SEGI_35670, SEGI_36110, SEGI_36156, SEGI_40397, SEGI_40444

Photosynthesis > photophosphorylation > photosystem II > photosynthetic acclimation (28):
SEGI_14380, SEGI_00717, SEGI_39915, SEGI_09828, SEGI_31195, SEGI_01007, SEGI_11203, SEGI_32854, SEGI_18022, SEGI_29406, SEGI_19143, SEGI_17981, SEGI_00249, SEGI_38306, SEGI_00004, SEGI_30791, SEGI_03231, SEGI_03864, SEGI_07967, SEGI_20624, SEGI_21574, SEGI_24679, SEGI_32211, SEGI_26351, SEGI_24937,
SEGI_19916, SEGI_19441, SEGI_08112
